One subsystem of 1891094.4 (emmamglass/ProbioticsAndWomensHealth), a genome-scale metabolic model of Pandoraea fibrosis: 3 reactions and 3 genes.
The model file names no subsystems; reactions are grouped by the subsystem or pathway that their identifiers have in BiGG, VMH, KEGG or MetaCyc, so a group may be only a fragment of its pathway.
Gene identifiers with a prefix, such as pfib:PI93_020950, appear to be sequence matches in KEGG and can belong to other species.

1. phenylacrylic acid decarboxylase, EC 4.1.1.-
   4-Coumarate + H+ → 4-Vinylphenol + CO2  (cytosol)
   Genes: pfib:PI93_020950 or pfib:PI93_005910

2. rxn02415, EC 4.1.1.-
   Caffeate + H+ → 3,4-Dihydroxystyrene + CO2  (cytosol)
   Genes: pfib:PI93_020950 or pfib:PI93_005910

3. Beta-D-Glucosyl-2-Coumarinate Glucohydrolase, EC 3.2.1.21
   beta-D-Glucosyl-2-coumarinate + H2O ⇌ 2-Coumarinate + beta-D-Glucose  (cytosol)
   Genes: pfib:PI93_003495

Subsystem: Phenylpropanoid biosynthesis